Organism: Miscanthus sinensis
Source: MapMan bin assignment (PLAZA 5.0)

Genes assigned to this bin (2):
- Misin07G448700
- Misin08G242900

MapMan bin: Protein translocation > nucleus > nucleocytoplasmic transport > nuclear pore complex (NPC) > transmembrane ring > nucleoporin (NDC1)
Identifier: 23.5.1.1.4.2
Parent bin: Protein translocation > nucleus > nucleocytoplasmic transport > nuclear pore complex (NPC) > transmembrane ring
